A KEGG organism pathway
Organism: Halanaeroarchaeum sp. HSR-CO (Prokaryotes > Archaea > Methanobacteriota > Halanaeroarchaeum)
Derived from the reference map by orthology, which does not show that the pathway is active here.

## Genes
- rpoA (HSRCO_0839): DNA-directed RNA polymerase subunit A' [K03041; EC 2.7.7.6]
- rpoA2 (HSRCO_0840): DNA-directed RNA polymerase subunit A'' [K03042; EC 2.7.7.6]
- rpoB (HSRCO_0838): DNA-directed RNA polymerase subunit B' [K03044; EC 2.7.7.6]
- rpoB2 (HSRCO_0837): DNA-directed RNA polymerase subunit B'' [K03045; EC 2.7.7.6]
- rpoD (HSRCO_1982): DNA-directed RNA polymerase subunit D [K03047; EC 2.7.7.6]
- rpb7 (HSRCO_2631): DNA-directed RNA polymerase, subunit E'\/Rpb7 [K03049; EC 2.7.7.6]
- rpo4 (HSRCO_2016): DNA-directed RNA polymerase, subunit Rpo4\/RpoF [K03051; EC 2.7.7.6]
- rpoH (HSRCO_0836): DNA-directed RNA polymerase subunit H [K03053; EC 2.7.7.6]
- rpoK (HSRCO_1988): DNA-directed RNA polymerase subunit K [K03055; EC 2.7.7.6]
- rpb11 (HSRCO_1666): DNA-directed RNA polymerase, subunit L [K03056; EC 2.7.7.6]
- rpoN (HSRCO_1987): DNA-directed RNA polymerase subunit N [K03058; EC 2.7.7.6]
- HSRCO_2894: DNA-directed RNA polymerase subunit P [K03059; EC 2.7.7.6]

This pathway is RNA polymerase - Halanaeroarchaeum sp. HSR-CO.
KEGG pathway hahs03020
Class: Genetic Information Processing > Transcription
